Glyoxylate cycle in Erythrobacter litoralis

Class: Carbohydrate metabolism. Proteins placed by automatic annotation (unreviewed entries).

Sub-pathway: (S)-malate from isocitrate
Step 2 of 2: malate synthase (EC 2.3.3.9). Genes: glcB (EH32_12915, A0A074N5A5)
  glyoxylate + acetyl-CoA + H2O = (S)-malate + CoA + H(+) [RHEA:18181]
